Glycerophospholipid metabolism in Devosia epidermidihirudinis

Class: Membrane lipid metabolism. Proteins placed by automatic annotation (unreviewed entries).

Member: glycerol-3-phosphate dehydrogenase [NAD(P)(+)] (EC 1.1.1.94); glycerol-3-phosphate dehydrogenase (NAD(+)) (EC 1.1.1.8). Genes: gpsA (WH87_18000, A0A0F5Q4U1)
  sn-glycerol 3-phosphate + NAD(+) = dihydroxyacetone phosphate + NADH + H(+) [RHEA:11092]
  sn-glycerol 3-phosphate + NADP(+) = dihydroxyacetone phosphate + NADPH + H(+) [RHEA:11096]
